FMN biosynthesis in Candidatus Hakubella thermalkaliphila

Class: Cofactor biosynthesis. Proteins placed by automatic annotation (unreviewed entries).

Sub-pathway: FMN from riboflavin (ATP route)
Step 1 of 1: riboflavin kinase (EC 2.7.1.26); FAD synthase (EC 2.7.7.2). Genes: HKBW3S34_00780 (A0A6V8NV06), HKBW3S33_01015 (A0A6V8NX53)
  riboflavin + ATP = FMN + ADP + H(+) [RHEA:14357]
  FMN + ATP + H(+) = FAD + diphosphate [RHEA:17237]
